Organism: Gallionella capsiferriformans ES-2, genome GCF_000145255.1 (Betaproteobacteria); 3 of 24 orthologous groups of one pathway present.

- CysG, Uroporphyrinogen-III C-methyltransferase (COG0007; EC 2.1.1.107): GALF_RS07990 (WP_013293559.1, 454 aa)
  uroporphyrinogen III + 2 S-adenosyl-L-methionine = precorrin-2 + 2 S-adenosyl-L-homocysteine + H(+)
- BtuR, ATP:corrinoid adenosyltransferase (COG2109; EC 2.5.1.17): GALF_RS01610 (WP_013292302.1, 197 aa)
  (1) 2 cob(II)alamin + reduced [electron-transfer flavoprotein] + 2 ATP = 2 adenosylcob(III)alamin + 2 triphosphate + oxidized [electron-transfer flavoprotein] + 3 H(+). (2) 2 cob(II)yrinate a,c diamide + reduced [electron-transfer flavoprotein] + 2 ATP = 2 adenosylcob(III)yrinate a,c-diamide + 2 triphosphate + oxidized [electron-transfer flavoprotein] + 3 H(+)
- CbiB, Cobalamin biosynthesis protein CobD/CbiB (COG1270; EC 6.3.1.10): GALF_RS10325 (WP_013294005.1, 312 aa)
  (1) (R)-1-aminopropan-2-yl phosphate + adenosylcob(III)yrate + ATP = adenosylcob(III)inamide phosphate + ADP + phosphate + H(+). (2) (R)-1-aminopropan-2-ol + adenosylcob(III)yrate + ATP = adenosylcob(III)inamide + ADP + phosphate + H(+)
Not found in this genome: CobF (COG2243), CobJ (COG1010), CobM (COG2875), CobK (COG2099), CobL (COG2241), CobL (COG2242), CobH (COG2082), CobB (COG1797), CobN (COG1429), CobT2 (COG4547), PduO (COG2096), CobQ (COG1492), CobY (COG2266), CobU (COG2087), CobS (COG0368), CbiK (COG4822), SirB (COG2138), CbiG (COG2073), CbiD (COG1903), CobT (COG2038), CbiZ (COG1865)

Pathway or system: Cobalamine/B12 biosynthesis.
